Lipopolysaccharide biosynthesis in Lonepinella koalarum

Class: Bacterial outer membrane biogenesis. Proteins placed by automatic annotation (unreviewed entries).

Member: 3-deoxy-8-phosphooctulonate synthase (EC 2.5.1.55). Genes: kdsA (EV692_0720, A0A4R1L0E9)
  D-arabinose 5-phosphate + phosphoenolpyruvate + H2O = 3-deoxy-alpha-D-manno-2-octulosonate-8-phosphate + phosphate [RHEA:14053]
Member: Kdo2-lipid IVA acyltransferase (EC 2.3.1.241). Genes: lpxL (EV692_0705, A0A4R1L0S5)
  an alpha-Kdo-(2->4)-alpha-Kdo-(2->6)-lipid IVA + a fatty acyl-[ACP] = an alpha-Kdo-(2->4)-alpha-Kdo-(2->6)-(acyl)-lipid IVA + holo-[ACP] [RHEA:69396]
Member: acyl-Kdo2-lipid IVA acyltransferase (EC 2.3.1.243). Genes: lpxM (EV692_1729, A0A4R1KTC3)
  an alpha-Kdo-(2->4)-alpha-Kdo-(2->6)-(acyl)-lipid IVA + a fatty acyl-[ACP] = an alpha-Kdo-(2->4)-alpha-Kdo-(2->6)-lipid A + holo-[ACP] [RHEA:69400]
